Organism: Ricinus communis
Source: PlantRegMap (part 1 of 2)
Method: promoter scan with the factor's binding motif, no further support

Genes with the motif in their promoter (3284):
27374.t000001, 27374.t000002, 27380.t000004, 27380.t000005, 27384.t000002, 27384.t000003, 27386.t000002, 27390.t000001, 27394.t000004, 27394.t000007, 27394.t000008, 27397.t000001, 27401.t000017, 27403.t000001, 27409.t000001, 27409.t000002, 27431.t000001, 27431.t000003, 27431.t000004, 27431.t000005, 27431.t000006, 27431.t000007, 27431.t000011, 27434.t000001, 27434.t000002,
27436.t000006, 27438.t000001, 27440.t000001, 27440.t000002, 27444.t000003, 27444.t000004, 27446.t000025, 27451.t000012, 27452.t000001, 27456.t000002, 27462.t000002, 27464.t000003, 27466.t000001, 27471.t000003, 27471.t000020, 27471.t000023, 27472.t000001, 27472.t000003, 27472.t000005, 27472.t000007, 27472.t000008, 27472.t000011, 27472.t000015, 27472.t000018, 27472.t000021,
27472.t000022, 27473.t000001, 27473.t000002, 27475.t000001, 27476.t000001, 27477.t000001, 27477.t000002, 27477.t000004, 27477.t000007, 27489.t000001, 27490.t000001, 27490.t000002, 27490.t000003, 27490.t000004, 27497.t000001, 27497.t000002, 27502.t000004, 27504.t000023, 27509.t000003, 27518.t000001, 27518.t000002, 27518.t000003, 27518.t000005, 27518.t000007, 27524.t000018,
27527.t000001, 27530.t000001, 27530.t000002, 27530.t000006, 27542.t000002, 27550.t000002, 27556.t000001, 27556.t000004, 27561.t000011, 27567.t000002, 27567.t000003, 27567.t000004, 27571.t000001, 27574.t000003, 27574.t000013, 27575.t000001, 27575.t000002, 27579.t000003, 27580.t000001, 27580.t000002, 27586.t000001, 27586.t000002, 27588.t000001, 27588.t000002, 27595.t000002,
27605.t000002, 27605.t000003, 27608.t000001, 27608.t000002, 27613.t000003, 27613.t000026, 27616.t000002, 27623.t000003, 27623.t000008, 27628.t000002, 27628.t000003, 27629.t000002, 27629.t000003, 27630.t000003, 27640.t000001, 27640.t000002, 27644.t000001, 27645.t000001, 27645.t000002, 27645.t000003, 27645.t000004, 27648.t000001, 27653.t000001, 27653.t000002, 27654.t000001,
27659.t000001, 27659.t000003, 27660.t000004, 27668.t000004, 27672.t000001, 27672.t000003, 27672.t000004, 27674.t000001, 27674.t000002, 27675.t000002, 27675.t000003, 27675.t000004, 27676.t000001, 27688.t000003, 27689.t000004, 27704.t000007, 27708.t000001, 27712.t000001, 27712.t000002, 27712.t000003, 27715.t000006, 27719.t000003, 27732.t000001, 27732.t000015, 27739.t000001,
27747.t000006, 27749.t000004, 27749.t000005, 27755.t000002, 27758.t000012, 27765.t000001, 27766.t000006, 27770.t000002, 27777.t000013, 27779.t000002, 27779.t000003, 27791.t000001, 27798.t000011, 27798.t000014, 27798.t000018, 27798.t000022, 27810.t000029, 27812.t000001, 27812.t000003, 27823.t000001, 27823.t000002, 27823.t000003, 27839.t000001, 27839.t000002, 27839.t000003,
27839.t000004, 27847.t000003, 27851.t000001, 27859.t000002, 27859.t000004, 27880.t000002, 27880.t000003, 27880.t000004, 27883.t000003, 27883.t000005, 27883.t000006, 27894.t000028, 27906.t000003, 27914.t000002, 27914.t000005, 27914.t000008, 27914.t000009, 27914.t000011, 27914.t000014, 27915.t000004, 27916.t000002, 27917.t000004, 27923.t000003, 27923.t000004, 27924.t000001,
27924.t000002, 27924.t000003, 27930.t000002, 27934.t000004, 27935.t000002, 27958.t000002, 27960.t000002, 27965.t000001, 27983.t000005, 27983.t000006, 28000.t000001, 28000.t000002, 28003.t000004, 28003.t000007, 28020.t000002, 28039.t000001, 28043.t000001, 28043.t000002, 28043.t000003, 28065.t000001, 28065.t000006, 28067.t000004, 28069.t000003, 28072.t000001, 28072.t000004,
28073.t000003, 28081.t000003, 28082.t000001, 28082.t000003, 28082.t000004, 28082.t000005, 28094.t000003, 28109.t000002, 28110.t000001, 28124.t000016, 28140.t000003, 28152.t000014, 28153.t000003, 28155.t000002, 28155.t000003, 28156.t000002, 28162.t000006, 28166.t000005, 28166.t000037, 28166.t000043, 28166.t000051, 28176.t000002, 28176.t000013, 28193.t000014, 28198.t000001,
28200.t000006, 28201.t000001, 28201.t000002, 28202.t000001, 28202.t000009, 28206.t000006, 28207.t000006, 28211.t000001, 28211.t000007, 28224.t000001, 28226.t000024, 28226.t000025, 28226.t000026, 28226.t000037, 28226.t000039, 28226.t000049, 28226.t000054, 28255.t000002, 28266.t000005, 28279.t000002, 28279.t000003, 28281.t000017, 28287.t000001, 28320.t000012, 28320.t000013,
28320.t000047, 28323.t000001, 28323.t000002, 28323.t000003, 28324.t000012, 28325.t000001, 28325.t000003, 28327.t000004, 28327.t000008, 28333.t000030, 28334.t000001, 28334.t000002, 28334.t000003, 28334.t000004, 28346.t000001, 28356.t000003, 28368.t000001, 28368.t000002, 28373.t000002, 28373.t000003, 28373.t000004, 28374.t000002, 28382.t000002, 28382.t000003, 28403.t000001,
28403.t000003, 28414.t000001, 28421.t000006, 28422.t000001, 28422.t000002, 28435.t000001, 28435.t000002, 28438.t000002, 28443.t000002, 28446.t000001, 28448.t000013, 28455.t000016, 28458.t000003, 28460.t000001, 28466.t000001, 28466.t000002, 28466.t000003, 28485.t000001, 28489.t000003, 28493.t000002, 28505.t000001, 28505.t000003, 28506.t000002, 28506.t000003, 28532.t000002,
28535.t000005, 28537.t000001, 28545.t000001, 28545.t000002, 28550.t000001, 28550.t000002, 28554.t000004, 28555.t000001, 28555.t000002, 28565.t000009, 28577.t000001, 28577.t000002, 28577.t000003, 28580.t000001, 28582.t000004, 28591.t000001, 28596.t000001, 28596.t000002, 28596.t000004, 28616.t000006, 28617.t000008, 28617.t000009, 28629.t000010, 28629.t000011, 28629.t000012,
28633.t000002, 28644.t000019, 28644.t000037, 28647.t000002, 28657.t000001, 28657.t000004, 28657.t000015, 28662.t000002, 28675.t000001, 28675.t000002, 28678.t000001, 28678.t000002, 28694.t000003, 28703.t000001, 28708.t000004, 28714.t000004, 28714.t000005, 28725.t000002, 28725.t000004, 28738.t000005, 28740.t000001, 28740.t000002, 28740.t000003, 28751.t000001, 28752.t000013,
28756.t000001, 28756.t000002, 28767.t000001, 28768.t000002, 28768.t000004, 28768.t000005, 28777.t000001, 28791.t000001, 28791.t000002, 28791.t000003, 28802.t000006, 28806.t000001, 28806.t000006, 28809.t000003, 28812.t000001, 28812.t000003, 28815.t000001, 28815.t000003, 28815.t000004, 28827.t000001, 28833.t000005, 28838.t000010, 28842.t000007, 28842.t000015, 28854.t000003,
28858.t000001, 28858.t000002, 28859.t000004, 28859.t000010, 28883.t000020, 28883.t000025, 28883.t000026, 28889.t000002, 28901.t000001, 28901.t000003, 28901.t000004, 28901.t000005, 28909.t000003, 28913.t000001, 28913.t000002, 28913.t000003, 28920.t000002, 28920.t000003, 28941.t000001, 28941.t000002, 28941.t000003, 28942.t000002, 28943.t000001, 28943.t000002, 28943.t000003,
28944.t000001, 28944.t000002, 28944.t000004, 28944.t000005, 28946.t000001, 28946.t000002, 28949.t000002, 28953.t000001, 28959.t000005, 28961.t000001, 28961.t000002, 28961.t000003, 28962.t000007, 28966.t000009, 28966.t000020, 28967.t000001, 28976.t000004, 28993.t000001, 28996.t000001, 28996.t000003, 28998.t000001, 28998.t000002, 29004.t000004, 29005.t000013, 29017.t000001,
29017.t000002, 29017.t000003, 29018.t000001, 29022.t000001, 29026.t000001, 29026.t000002, 29029.t000003, 29029.t000004, 29029.t000005, 29029.t000006, 29031.t000002, 29031.t000003, 29031.t000004, 29031.t000005, 29031.t000006, 29033.t000003, 29044.t000008, 29050.t000003, 29056.t000002, 29056.t000004, 29056.t000005, 29060.t000002, 29060.t000003, 29062.t000001, 29070.t000006,
29071.t000001, 29071.t000002, 29080.t000001, 29087.t000001, 29087.t000002, 29090.t000003, 29095.t000001, 29096.t000001, 29096.t000004, 29100.t000001, 29100.t000002, 29100.t000003, 29100.t000005, 29100.t000006, 29100.t000007, 29100.t000008, 29104.t000001, 29119.t000002, 29119.t000003, 29119.t000004, 29126.t000001, 29126.t000002, 29126.t000003, 29129.t000001, 29129.t000002,
29132.t000001, 29138.t000002, 29154.t000011, 29158.t000009, 29162.t000002, 29164.t000002, 29164.t000003, 29168.t000017, 29168.t000023, 29176.t000002, 29176.t000004, 29176.t000005, 29176.t000007, 29196.t000001, 29196.t000002, 29196.t000003, 29196.t000004, 29207.t000001, 29207.t000002, 29207.t000003, 29221.t000001, 29221.t000003, 29232.t000001, 29232.t000002, 29232.t000003,
29236.t000001, 29238.t000002, 29263.t000005, 29264.t000001, 29276.t000001, 29299.t000001, 29315.t000001, 29315.t000002, 29315.t000003, 29317.t000001, 29317.t000002, 29317.t000003, 29330.t000001, 29330.t000002, 29333.t000032, 29333.t000045, 29333.t000048, 29341.t000001, 29341.t000002, 29346.t000003, 29350.t000003, 29351.t000002, 29351.t000003, 29354.t000001, 29354.t000002,
29374.t000002, 29382.t000001, 29385.t000001, 29385.t000002, 29392.t000001, 29392.t000002, 29392.t000003, 29411.t000001, 29411.t000002, 29411.t000003, 29439.t000004, 29447.t000001, 29451.t000003, 29462.t000004, 29475.t000009, 29475.t000011, 29485.t000007, 29506.t000002, 29527.t000002, 29527.t000003, 29568.t000002, 29568.t000017, 29569.t000005, 29569.t000006, 29579.t000010,
29583.t000005, 29584.t000014, 29585.t000018, 29586.t000003, 29586.t000008, 29586.t000022, 29588.t000035, 29589.t000037, 29590.t000002, 29591.t000002, 29591.t000009, 29596.t000003, 29596.t000028, 29596.t000037, 29597.t000003, 29598.t000011, 29598.t000012, 29598.t000014, 29601.t000014, 29603.t000010, 29609.t000001, 29610.t000019, 29611.t000011, 29611.t000013, 29612.t000001,
29612.t000002, 29616.t000007, 29619.t000001, 29619.t000002, 29619.t000005, 29620.t000005, 29624.t000001, 29625.t000004, 29625.t000005, 29625.t000011, 29625.t000018, 29627.t000005, 29628.t000032, 29628.t000041, 29629.t000025, 29629.t000035, 29629.t000054, 29629.t000077, 29630.t000025, 29630.t000032, 29631.t000008, 29631.t000031, 29631.t000049, 29632.t000003, 29633.t000034,
29633.t000046, 29634.t000003, 29634.t000075, 29634.t000082, 29634.t000094, 29634.t000095, 29636.t000031, 29637.t000045, 29638.t000006, 29638.t000016, 29638.t000029, 29641.t000022, 29643.t000003, 29644.t000015, 29646.t000003, 29646.t000047, 29646.t000050, 29646.t000053, 29646.t000056, 29647.t000042, 29647.t000043, 29647.t000059, 29647.t000072, 29647.t000078, 29647.t000079,
29647.t000094, 29647.t000103, 29647.t000108, 29648.t000004, 29648.t000005, 29648.t000020, 29648.t000039, 29648.t000054, 29648.t000077, 29651.t000016, 29653.t000007, 29656.t000002, 29656.t000026, 29657.t000002, 29660.t000001, 29660.t000016, 29660.t000023, 29661.t000011, 29661.t000036, 29666.t000023, 29666.t000059, 29668.t000015, 29669.t000039, 29669.t000047, 29670.t000001,
29673.t000021, 29676.t000044, 29676.t000061, 29676.t000073, 29676.t000074, 29677.t000006, 29680.t000001, 29680.t000057, 29680.t000072, 29680.t000073, 29680.t000093, 29681.t000063, 29681.t000066, 29682.t000018, 29682.t000035, 29683.t000005, 29684.t000016, 29686.t000002, 29692.t000029, 29693.t000045, 29693.t000072, 29693.t000075, 29693.t000099, 29701.t000008, 29701.t000016,
29701.t000025, 29701.t000026, 29701.t000028, 29701.t000030, 29703.t000008, 29703.t000019, 29703.t000020, 29703.t000025, 29703.t000040, 29703.t000051, 29703.t000075, 29703.t000086, 29705.t000024, 29706.t000010, 29706.t000022, 29707.t000003, 29708.t000009, 29709.t000003, 29709.t000032, 29709.t000035, 29711.t000006, 29716.t000007, 29716.t000013, 29716.t000014, 29718.t000005,
29719.t000004, 29719.t000017, 29719.t000020, 29724.t000035, 29726.t000019, 29726.t000027, 29726.t000029, 29726.t000041, 29726.t000042, 29726.t000055, 29726.t000071, 29726.t000093, 29726.t000096, 29726.t000107, 29726.t000110, 29726.t000115, 29726.t000152, 29726.t000167, 29726.t000176, 29726.t000201, 29726.t000219, 29728.t000022, 29728.t000029, 29729.t000005, 29729.t000034,
29729.t000057, 29729.t000114, 29732.t000006, 29732.t000009, 29732.t000011, 29733.t000012, 29734.t000006, 29734.t000009, 29736.t000007, 29736.t000032, 29736.t000044, 29736.t000052, 29736.t000061, 29736.t000064, 29736.t000072, 29736.t000083, 29737.t000026, 29737.t000027, 29738.t000030, 29738.t000044, 29739.t000028, 29739.t000047, 29739.t000061, 29739.t000067, 29739.t000121,
29739.t000170, 29739.t000190, 29742.t000078, 29747.t000036, 29748.t000011, 29751.t000002, 29751.t000025, 29751.t000047, 29751.t000073, 29751.t000117, 29756.t000030, 29756.t000033, 29757.t000023, 29757.t000036, 29757.t000043, 29758.t000015, 29758.t000027, 29758.t000040, 29759.t000009, 29760.t000007, 29761.t000004, 29761.t000010, 29762.t000021, 29764.t000023, 29765.t000017,
29765.t000037, 29767.t000001, 29773.t000004, 29777.t000010, 29780.t000028, 29780.t000041, 29780.t000065, 29780.t000076, 29780.t000077, 29784.t000010, 29785.t000019, 29785.t000027, 29785.t000038, 29791.t000007, 29792.t000004, 29792.t000005, 29792.t000006, 29794.t000015, 29794.t000024, 29794.t000086, 29794.t000127, 29794.t000130, 29794.t000131, 29794.t000132, 29794.t000154,
29794.t000161, 29794.t000166, 29794.t000173, 29794.t000198, 29801.t000007, 29801.t000098, 29801.t000117, 29801.t000126, 29801.t000148, 29801.t000160, 29801.t000166, 29801.t000170, 29801.t000177, 29801.t000178, 29804.t000014, 29804.t000032, 29804.t000033, 29804.t000055, 29804.t000061, 29804.t000072, 29805.t000027, 29805.t000031, 29805.t000055, 29805.t000066, 29805.t000074,
29807.t000005, 29807.t000019, 29807.t000022, 29813.t000082, 29814.t000031, 29815.t000007, 29815.t000008, 29815.t000009, 29815.t000013, 29815.t000019, 29816.t000002, 29819.t000002, 29820.t000031, 29820.t000033, 29820.t000039, 29820.t000049, 29822.t000018, 29822.t000035, 29822.t000042, 29822.t000064, 29822.t000076, 29822.t000099, 29822.t000136, 29822.t000144, 29822.t000153,
29822.t000167, 29822.t000176, 29822.t000178, 29825.t000007, 29825.t000018, 29827.t000005, 29827.t000069, 29827.t000118, 29827.t000132, 29827.t000144, 29827.t000148, 29830.t000004, 29830.t000049, 29830.t000056, 29830.t000059, 29830.t000065, 29835.t000027, 29836.t000016, 29838.t000004, 29838.t000006, 29838.t000011, 29838.t000015, 29838.t000023, 29838.t000087, 29838.t000092,
29838.t000094, 29840.t000013, 29841.t000041, 29841.t000053, 29841.t000129, 29841.t000159, 29842.t000002, 29842.t000022, 29842.t000048, 29842.t000078, 29842.t000164, 29844.t000017, 29844.t000024, 29844.t000041, 29844.t000046, 29844.t000088, 29844.t000100, 29844.t000156, 29844.t000157, 29844.t000202, 29846.t000008, 29847.t000006, 29848.t000008, 29848.t000019, 29848.t000037,
29848.t000075, 29848.t000107, 29848.t000165, 29848.t000170, 29848.t000183, 29848.t000187, 29848.t000204, 29848.t000216, 29848.t000247, 29848.t000260, 29848.t000268, 29851.t000006, 29851.t000055, 29851.t000085, 29851.t000141, 29851.t000152, 29852.t000013, 29854.t000019, 29862.t000011, 29863.t000025, 29863.t000035, 29864.t000064, 29866.t000004, 29867.t000004, 29869.t000001,
29869.t000005, 29869.t000021, 29877.t000009, 29877.t000024, 29877.t000025, 29883.t000038, 29883.t000046, 29883.t000060, 29883.t000098, 29885.t000006, 29887.t000016, 29889.t000049, 29889.t000073, 29889.t000076, 29889.t000083, 29889.t000097, 29889.t000161, 29889.t000163, 29889.t000182, 29897.t000012, 29900.t000019, 29900.t000036, 29900.t000042, 29900.t000058, 29900.t000064,
29900.t000088, 29904.t000001, 29904.t000012, 29904.t000018, 29904.t000020, 29904.t000118, 29904.t000129, 29904.t000153, 29907.t000004, 29907.t000006, 29907.t000031, 29908.t000005, 29908.t000059, 29908.t000071, 29908.t000095, 29908.t000113, 29908.t000114, 29908.t000122, 29908.t000123, 29908.t000195, 29908.t000203, 29908.t000251, 29908.t000280, 29908.t000330, 29910.t000018,
29910.t000032, 29912.t000040, 29912.t000049, 29912.t000060, 29912.t000081, 29912.t000095, 29912.t000098, 29912.t000099, 29912.t000117, 29912.t000139, 29912.t000145, 29912.t000157, 29912.t000173, 29912.t000258, 29912.t000266, 29912.t000310, 29912.t000314, 29916.t000003, 29916.t000010, 29917.t000007, 29917.t000046, 29917.t000048, 29917.t000050, 29917.t000053, 29917.t000061,
29917.t000064, 29920.t000003, 29920.t000004, 29921.t000001, 29921.t000002, 29923.t000015, 29923.t000016, 29923.t000045, 29923.t000051, 29924.t000004, 29927.t000018, 29927.t000035, 29929.t000009, 29929.t000010, 29929.t000054, 29929.t000089, 29929.t000090, 29929.t000146, 29929.t000165, 29929.t000181, 29929.t000223, 29929.t000229, 29929.t000231, 29929.t000282, 29929.t000285,
29930.t000021, 29932.t000005, 29932.t000009, 29932.t000011, 29933.t000058, 29933.t000059, 29933.t000060, 29933.t000086, 29938.t000022, 29939.t000021, 29940.t000006, 29941.t000010, 29942.t000008, 29942.t000028, 29949.t000001, 29950.t000004, 29950.t000020, 29950.t000021, 29950.t000026, 29953.t000022, 29955.t000004, 29956.t000005, 29957.t000001, 29957.t000008, 29957.t000011,
29958.t000002, 29964.t000004, 29970.t000015, 29970.t000043, 29970.t000046, 29970.t000064, 29974.t000003, 29974.t000004, 29974.t000010, 29976.t000021, 29976.t000022, 29977.t000004, 29980.t000006, 29982.t000009, 29983.t000028, 29983.t000035, 29983.t000042, 29983.t000055, 29983.t000074, 29983.t000084, 29983.t000124, 29983.t000179, 29983.t000180, 29983.t000184, 29986.t000003,
29986.t000023, 29986.t000049, 29986.t000068, 29986.t000078, 29992.t000010, 29992.t000012, 29992.t000031, 29992.t000039, 29993.t000038, 29994.t000006, 29994.t000013, 29994.t000027, 30003.t000002, 30003.t000021, 30003.t000023, 30005.t000009, 30005.t000011, 30005.t000027, 30006.t000008, 30006.t000010, 30008.t000013, 30008.t000016, 30008.t000026, 30008.t000037, 30009.t000008,
30020.t000013, 30024.t000011, 30024.t000032, 30024.t000059, 30024.t000060, 30025.t000006, 30025.t000007, 30025.t000010, 30026.t000012, 30026.t000021, 30026.t000030, 30026.t000034, 30026.t000052, 30026.t000067, 30027.t000013, 30027.t000040, 30027.t000045, 30028.t000010, 30032.t000007, 30032.t000018, 30039.t000014, 30040.t000002, 30040.t000008, 30041.t000013, 30042.t000028,
30048.t000011, 30054.t000010, 30054.t000014, 30054.t000017, 30054.t000023, 30054.t000027, 30055.t000008, 30055.t000013, 30055.t000051, 30055.t000069, 30055.t000076, 30055.t000086, 30055.t000095, 30056.t000004, 30059.t000012, 30060.t000014, 30063.t000034, 30066.t000001, 30068.t000007, 30068.t000040, 30068.t000055, 30068.t000057, 30068.t000066, 30068.t000090, 30068.t000093,
30068.t000120, 30068.t000121, 30071.t000004, 30071.t000014, 30073.t000038, 30073.t000071, 30073.t000073, 30073.t000077, 30074.t000005, 30074.t000033, 30074.t000034, 30074.t000057, 30074.t000059, 30074.t000064, 30074.t000074, 30075.t000018, 30075.t000036, 30075.t000051, 30076.t000001, 30076.t000009, 30076.t000029, 30076.t000079, 30076.t000094, 30076.t000098, 30076.t000099,
30076.t000169, 30076.t000181, 30076.t000187, 30076.t000201, 30076.t000230, 30076.t000243, 30076.t000270, 30078.t000005, 30078.t000072, 30078.t000077, 30078.t000108, 30079.t000013, 30086.t000013, 30089.t000002, 30089.t000006, 30091.t000008, 30093.t000002, 30093.t000003, 30093.t000009, 30098.t000001, 30098.t000010, 30098.t000039, 30099.t000002, 30099.t000006, 30099.t000021,
30099.t000044, 30099.t000083, 30099.t000109, 30108.t000007, 30111.t000027, 30111.t000035, 30113.t000005, 30116.t000016, 30116.t000018, 30119.t000003, 30120.t000024, 30122.t000002, 30128.t000009, 30128.t000010, 30128.t000011, 30128.t000030, 30128.t000078, 30128.t000104, 30128.t000152, 30128.t000169, 30128.t000170, 30128.t000176, 30128.t000181, 30128.t000196, 30128.t000214,
30128.t000215, 30128.t000220, 30128.t000288, 30128.t000313, 30128.t000343, 30128.t000346, 30128.t000358, 30128.t000359, 30128.t000366, 30128.t000378, 30128.t000439, 30128.t000444, 30128.t000457, 30128.t000459, 30128.t000463, 30128.t000499, 30128.t000506, 30128.t000511, 30128.t000512, 30128.t000514, 30129.t000005, 30129.t000006, 30130.t000008, 30131.t000006, 30131.t000021,
30131.t000038, 30131.t000045, 30131.t000068, 30131.t000083, 30131.t000096, 30131.t000126, 30131.t000154, 30131.t000164, 30131.t000175, 30131.t000184, 30131.t000199, 30131.t000204, 30131.t000238, 30131.t000253, 30131.t000264, 30131.t000287, 30131.t000325, 30131.t000365, 30131.t000366, 30131.t000383, 30131.t000393, 30131.t000415, 30131.t000418, 30133.t000004, 30136.t000003,
30136.t000024, 30136.t000044, 30137.t000004, 30138.t000043, 30138.t000073, 30138.t000083, 30138.t000111, 30138.t000126, 30138.t000221, 30138.t000238, 30138.t000246, 30142.t000024, 30143.t000026, 30143.t000029, 30143.t000035, 30145.t000002, 30146.t000019, 30146.t000053, 30146.t000112, 30146.t000132, 30146.t000166, 30147.t000045, 30147.t000048, 30147.t000051, 30147.t000096,
30147.t000103, 30147.t000155, 30147.t000172, 30147.t000233, 30147.t000263, 30147.t000288, 30147.t000297, 30147.t000326, 30147.t000332, 30147.t000415, 30147.t000423, 30147.t000485, 30147.t000501, 30147.t000565, 30147.t000619, 30147.t000646, 30147.t000653, 30147.t000701, 30147.t000703, 30147.t000747, 30147.t000764, 30148.t000046, 30148.t000061, 30148.t000072, 30149.t000005,
30152.t000013, 30152.t000050, 30153.t000010, 30154.t000030, 30155.t000010, 30155.t000024, 30155.t000027, 30156.t000017, 30156.t000029, 30156.t000058, 30160.t000002, 30160.t000004, 30162.t000020, 30162.t000028, 30162.t000033, 30167.t000022, 30168.t000001, 30169.t000022, 30169.t000031, 30169.t000041, 30169.t000066, 30169.t000078, 30169.t000095, 30169.t000096, 30169.t000172,
30169.t000173, 30169.t000187, 30169.t000200, 30169.t000201, 30169.t000235, 30169.t000243, 30169.t000270, 30169.t000271, 30169.t000314, 30169.t000335, 30169.t000359, 30169.t000380, 30169.t000381, 30169.t000389, 30169.t000402, 30169.t000417, 30170.t000003, 30170.t000033, 30170.t000075, 30170.t000137, 30170.t000164, 30170.t000182, 30170.t000183, 30170.t000226, 30170.t000255,
30170.t000284, 30170.t000288, 30170.t000297, 30170.t000304, 30170.t000305, 30170.t000318, 30170.t000325, 30170.t000353, 30170.t000369, 30170.t000382, 30170.t000384, 30170.t000424, 30170.t000466, 30170.t000502, 30170.t000519, 30170.t000520, 30170.t000525, 30170.t000543, 30170.t000572, 30170.t000583, 30170.t000607, 30170.t000639, 30170.t000661, 30170.t000668, 30170.t000678,
30170.t000766, 30171.t000001, 30171.t000004, 30174.t000004, 30174.t000038, 30174.t000045, 30174.t000069, 30174.t000103, 30174.t000133, 30174.t000176, 30174.t000177, 30174.t000187, 30174.t000220, 30174.t000241, 30174.t000292, 30174.t000336, 30174.t000358, 30174.t000418, 30174.t000433, 30174.t000512, 30174.t000522, 30174.t000535, 30174.t000546, 30174.t000558, 30174.t000563,
30178.t000016, 30178.t000039, 30179.t000003, 30179.t000026, 30180.t000001, 30180.t000018, 30180.t000030, 30183.t000003, 30183.t000021, 30183.t000022, 30183.t000034, 30183.t000040, 30184.t000023, 30186.t000015, 30186.t000027, 30189.t000025, 30190.t000002, 30190.t000003, 30190.t000024, 30190.t000028, 30190.t000063, 30190.t000089, 30190.t000103, 30190.t000111, 30190.t000130,
30190.t000131, 30190.t000136, 30190.t000182, 30190.t000203, 30190.t000213, 30190.t000239, 30190.t000249, 30190.t000376, 30190.t000441, 30190.t000471, 30190.t000489, 30190.t000499, 30190.t000517, 30190.t000525, 30190.t000532, 30190.t000546, 30190.t000556, 30193.t000006, 30193.t000015, 30199.t000016, 30200.t000011, 30200.t000014, 30202.t000015, 30204.t000004, 30204.t000021,
30204.t000070, 30205.t000025, 30205.t000031, 30206.t000013, 30206.t000014, 30206.t000022, 30206.t000025, 30209.t000033, 30217.t000001, 30217.t000006, 30217.t000010, 30225.t000041, 30225.t000053, 30226.t000042, 30226.t000065, 30236.t000001, 30236.t000002, 30246.t000001, 30256.t000002, 30265.t000002, 30265.t000003, 30267.t000001, 30274.t000001, 30278.t000001, 30284.t000001,
30284.t000002, 30301.t000001, 30310.t000002, 30312.t000001, 30313.t000001, 30316.t000001, 30319.t000001, 30327.t000001, 30336.t000001, 30339.t000001, 30347.t000001, 30347.t000002, 30352.t000002, 30353.t000001, 30354.t000001, 30357.t000001, 30359.t000001, 30359.t000002, 30365.t000001, 30373.t000002, 30374.t000001, 30376.t000001, 30388.t000002, 30389.t000001, 30394.t000001,
30394.t000002, 30408.t000001, 30409.t000002, 30418.t000001, 30421.t000001, 30421.t000002, 30428.t000001, 30440.t000001, 30440.t000003, 30444.t000002, 30445.t000001, 30445.t000002, 30450.t000002, 30452.t000001, 30455.t000001, 30461.t000001, 30463.t000001, 30476.t000001, 30491.t000001, 30493.t000002, 30500.t000002, 30506.t000001, 30520.t000001, 30520.t000002, 30521.t000001,
30521.t000002, 30521.t000003, 30525.t000001, 30544.t000001, 30549.t000001, 30552.t000001, 30552.t000002, 30561.t000001, 30561.t000002, 30561.t000003, 30563.t000001, 30564.t000001, 30570.t000001, 30575.t000001, 30586.t000001, 30589.t000001, 30589.t000002, 30592.t000001, 30597.t000001, 30597.t000003, 30598.t000001, 30598.t000002, 30607.t000001, 30607.t000002, 30616.t000001,
30633.t000002, 30634.t000002, 30634.t000003, 30636.t000001, 30643.t000001, 30645.t000001, 30656.t000002, 30658.t000001, 30658.t000002, 30659.t000001, 30665.t000001, 30667.t000001, 30674.t000001, 30675.t000001, 30677.t000001, 30682.t000001, 30683.t000002, 30685.t000002, 30687.t000001, 30689.t000001, 30694.t000001, 30704.t000001, 30712.t000001, 30712.t000002, 30713.t000001,
30724.t000002, 30725.t000001, 30726.t000002, 30726.t000003, 30730.t000002, 30733.t000001, 30734.t000001, 30739.t000001, 30748.t000001, 30751.t000001, 30753.t000001, 30765.t000002, 30766.t000001, 30771.t000001, 30773.t000001, 30776.t000002, 30779.t000002, 30799.t000001, 30818.t000001, 30818.t000002, 30824.t000001, 30833.t000001, 30838.t000002, 30844.t000001, 30847.t000001

Regulon: 29848.t000122 targets
